A KEGG organism pathway
Organism: Rhizobium binxianense (Prokaryotes > Bacteria > Alphaproteobacteria > Rhizobium)
Genes are placed on KEGG's reference pathway by orthology. The organism may not use every step.

Reactions:
  4-Methylcatechol => 3-Methyl-cis,cis-hexadienedioate. 4-Methylcatechol + Oxygen <=> 3-Methyl-cis,cis-hexadienedioate (R05299, EC 1.13.11.1). Catalysed by catechol 1,2-dioxygenase: PO860_09945.
  2-Chloro-5-methylmaleylacetate => 5-Methylmaleylacetate. 2-Chloro-5-methylmaleylacetate + NADH + H+ <=> 5-Methylmaleylacetate + NAD+ + Hydrochloric acid (R09223, EC 1.3.1.32). Catalysed by maleylacetate reductase: PO860_04730.
  5-Methylmaleylacetate => 2-Methyl-3-oxoadipate. 5-Methylmaleylacetate + NADH + H+ <=> 2-Methyl-3-oxoadipate + NAD+ (R09224, EC 1.3.1.32). Catalysed by maleylacetate reductase: PO860_04730.

This pathway is Toluene degradation - Rhizobium binxianense.
KEGG pathway rbin00623
Class: Metabolism > Xenobiotics biodegradation and metabolism
